# RNA processing > RNA surveillance > exosome complex > associated co-factor activities > exoribonuclease (RRP6L)

Organism: Vaccinium macrocarpon
Source: MapMan bin assignment (PLAZA 5.0)

Genes assigned to this bin (2):
- vmacro07561
- vmacro12202

Identifier: 16.4.1.2.1
Parent bin: RNA processing > RNA surveillance > exosome complex > associated co-factor activities
